Organism: Clostridium luticellarii. Proteins placed by automatic annotation (unreviewed entries).

Other members. Genes: nifB_4 (CLLU_31410, A0A2T0BC32), nifD_5 (CLLU_25850, A0A2T0BID8), nifB_3 (CLLU_25860, A0A2T0BIE4), nifB_2 (CLLU_17620, A0A2T0BN65)

Pathway: Fe-Mo cofactor biosynthesis (cofactor biosynthesis) in Clostridium luticellarii.
